Organism: Hyphomicrobium facile. Proteins placed by automatic annotation (unreviewed entries).

Sub-pathway: GDP-L-fucose from GDP-alpha-D-mannose
Step 2 of 2: GDP-L-fucose synthase (EC 1.1.1.271). Genes: fcl (SAMN04488557_1719, A0A1I7NDN5)
  GDP-beta-L-fucose + NADP(+) = GDP-4-dehydro-alpha-D-rhamnose + NADPH + H(+) [RHEA:18885]

Pathway: GDP-L-fucose biosynthesis via de novo pathway (nucleotide-sugar biosynthesis) in Hyphomicrobium facile.
